# Peroxisome - Polaromonas naphthalenivorans
KEGG pathway pna04146
Organism: Polaromonas naphthalenivorans (Prokaryotes > Bacteria > Betaproteobacteria > Polaromonas)
Projected from a reference pathway through KEGG orthologs, so not all of it need apply to this organism.
Class: Cellular Processes > Transport and catabolism

[Genes]
Pnap_1900: L-carnitine dehydratase/bile acid-inducible protein F [K01796; EC 5.1.99.4]
Pnap_0267: AMP-dependent synthetase and ligase [K01897; EC 6.2.1.3]
Pnap_1168: AMP-dependent synthetase and ligase [K01897; EC 6.2.1.3]
Pnap_3607: AMP-dependent synthetase and ligase [K01897; EC 6.2.1.3]
Pnap_3797: AMP-dependent synthetase and ligase [K01897; EC 6.2.1.3]
Pnap_2873: Malonyl-CoA decarboxylase [K01578; EC 4.1.1.9]
Pnap_1930: isocitrate dehydrogenase (NADP) [K00031; EC 1.1.1.42]
Pnap_3680: isocitrate dehydrogenase, NADP-dependent [K00031; EC 1.1.1.42]
Pnap_0477: hydroxymethylglutaryl-CoA lyase [K01640; EC 4.1.3.4]
Pnap_1123: hydroxymethylglutaryl-CoA lyase [K01640; EC 4.1.3.4]
Pnap_3506: hydroxymethylglutaryl-CoA lyase [K01640; EC 4.1.3.4]
Pnap_1830: Catalase [K03781; EC 1.11.1.6]
Pnap_1993: Catalase [K03781; EC 1.11.1.6]
Pnap_2662: Catalase [K03781; EC 1.11.1.6]
Pnap_1927: Superoxide dismutase [K04564; EC 1.15.1.1]
